Bacterial secretion system - Paracrocinitomix mangrovi
KEGG pathway crm03070
Organism: Paracrocinitomix mangrovi (Prokaryotes > Bacteria > Bacteroidota > Paracrocinitomix)
Genes are placed on KEGG's reference pathway by orthology. The organism may not use every step.
Class: Environmental Information Processing > Membrane transport

Genes
  K6119_00280: TolC family protein [K12340]
  K6119_01790: TolC family protein [K12340]
  K6119_06140: TolC family protein [K12340]
  K6119_02300: hypothetical protein [K03072]
  secDF (K6119_04395): protein translocase subunit SecDF [K12257]
  secE (K6119_14955): preprotein translocase subunit SecE [K03073]
  secG (K6119_07180): preprotein translocase subunit SecG [K03075]
  secY (K6119_06500): preprotein translocase subunit SecY [K03076]
  yajC (K6119_01080): preprotein translocase subunit YajC [K03210]
  yidC (K6119_18190): membrane protein insertase YidC [K03217]
  secA (K6119_06345): preprotein translocase subunit SecA [K03070; EC 7.4.2.8]
  ftsY (K6119_18465): signal recognition particle-docking protein FtsY [K03110]
  ffh (K6119_16935): signal recognition particle protein [K03106; EC 3.6.5.4]
  K6119_04400: twin-arginine translocase TatA/TatE family subunit [K03116]
  K6119_14495: twin-arginine translocase TatA/TatE family subunit [K03116]
  tatC (K6119_17545): twin-arginine translocase subunit TatC [K03118]
